A KEGG organism pathway
Organism: Kordia sp. SMS9 (Prokaryotes > Bacteria > Bacteroidota > Kordia)
The steps and any description are KEGG's general ones. This genome's genes are matched to them by orthology.

Reaction sequence 1 (genes listed for only part of it):
(1) Hydroxyproline <=> cis-4-Hydroxy-D-proline (R03296, EC 5.1.1.8). Catalysed by 4-hydroxyproline epimerase: KORDIASMS9_03300.
(2) cis-4-Hydroxy-D-proline => 1-Pyrroline-4-hydroxy-2-carboxylate. Reaction R11428. No gene is listed for this step.
(3) 1-Pyrroline-4-hydroxy-2-carboxylate => 2,5-Dioxopentanoate. 1-Pyrroline-4-hydroxy-2-carboxylate + H2O <=> 2,5-Dioxopentanoate + Ammonia (R02280, EC 3.5.4.22). Catalysed by 1-pyrroline-4-hydroxy-2-carboxylate deaminase: dapA (KORDIASMS9_03298).
(4) 2,5-Dioxopentanoate => 2-Oxoglutarate. 2,5-Dioxopentanoate + NADP+ + H2O <=> 2-Oxoglutarate + NADPH + H+ (R00264, EC 1.2.1.26). Catalysed by 2,5-dioxopentanoate dehydrogenase: KORDIASMS9_03299.

Further reactions:
  L-Alanine <=> D-Alanine (R00401, EC 5.1.1.1). Catalysed by alanine racemase: alr1 (KORDIASMS9_01049).
  D-Alanine => D-Alanyl-D-alanine. ATP + 2 D-Alanine <=> ADP + Orthophosphate + D-Alanyl-D-alanine (R01150, EC 6.3.2.4). Catalysed by D-alanine-D-alanine ligase: ddl (KORDIASMS9_02311).
  L-Aspartate <=> D-Aspartate (R00491, EC 5.1.1.13). Catalysed by aspartate racemase: KORDIASMS9_04105.
  D-Glutamate => UDP-N-acetylmuramoyl-L-alanyl-D-glutamate. ATP + UDP-N-acetylmuramoyl-L-alanine + D-Glutamate <=> ADP + Orthophosphate + UDP-N-acetylmuramoyl-L-alanyl-D-glutamate (R02783, EC 6.3.2.9). Catalysed by UDP-N-acetylmuramoylalanine--D-glutamate ligase: murD (KORDIASMS9_02026).
  N-Acetyl-D-glutamate <=> N-Acetyl-L-glutamate (R13097, EC 5.1.1.25). Catalysed by L-Ala-D/L-Glu epimerase / N-acetyl-D-glutamate racemase: KORDIASMS9_04589.
  L-Glutamate <=> D-Glutamate (R00260, EC 5.1.1.3). Catalysed by glutamate racemase: murI (KORDIASMS9_01761).
  D-Phenylalanine => Phenylpyruvate. D-Phenylalanine + H2O + Quinone <=> Phenylpyruvate + Ammonia + Hydroquinone (R01374, EC 1.4.5.1). Catalysed by D-amino-acid dehydrogenase: dadA (KORDIASMS9_03301).
  LL-2,6-Diaminoheptanedioate <=> meso-2,6-Diaminoheptanedioate (R02735, EC 5.1.1.7). Catalysed by diaminopimelate epimerase: dapF (KORDIASMS9_03164).
  meso-2,6-Diaminoheptanedioate => L-Lysine. meso-2,6-Diaminoheptanedioate <=> L-Lysine + CO2 (R00451, EC 4.1.1.20). Catalysed by diaminopimelate decarboxylase: lysA (KORDIASMS9_02506).

Compounds on the reference map, across all species:
Pyruvate; L-Glutamate; 2-Oxoglutarate; Oxaloacetate; Glycine; L-Alanine; L-Lysine; L-Aspartate; L-Arginine; L-Glutamine; L-Serine; L-Methionine; L-Ornithine; L-Phenylalanine; Acetaldehyde; L-Cysteine; D-Alanine; Putrescine; L-Histidine; L-Proline; Phenylpyruvate; L-Threonine; D-Glutamate; D-Aspartate; 5-Aminopentanoate; 2,5-Dioxopentanoate; D-Ornithine; N-Acetyl-L-glutamate; LL-2,6-Diaminoheptanedioate; meso-2,6-Diaminoheptanedioate; UDP-N-acetylmuramoyl-L-alanyl-D-glutamate; D-Lysine; D-Serine; D-Proline; D-Arginine; D-Cysteine; D-Glutamine; D-Threonine; D-Methionine; D-Alanyl-D-alanine; 5-Amino-2-oxopentanoic acid; Hydroxyproline; 4-Methylthio-2-oxobutanoic acid; Bacitracin; Cadaverine; D-Lombricine; 5-Oxo-D-proline; D-Phenylalanine; N-Phospho-D-lombricine; 6-Amino-2-oxohexanoate; 2-Amino-4-oxopentanoic acid; cis-4-Hydroxy-D-proline; 1-Pyrroline-2-carboxylate; 5-Guanidino-2-oxopentanoate; 5-D-Glutamyl-D-glutamyl-peptide; (2R,4S)-2,4-Diaminopentanoate; O-D-Alanyl-poly(ribitol phosphate); 1-Pyrroline-4-hydroxy-2-carboxylate; D-Alanyl-alanyl-poly(glycerolphosphate); (2R,5S)-2,5-Diaminohexanoate; N-Acetyl-D-phenylalanine; 2-Amino-5-oxohexanoate; Linatine; 2-Oxo-4-hydroxy-5-aminovalerate; Pyrrole-2-carboxylate; D-Histidine; Staphylopine; (2S)-2-Amino-4-{[(1R)-1-carboxy-2-(1H-imidazol-4-yl)ethyl]amino}butanoate; N-Acetyl-D-glutamate

This pathway is D-Amino acid metabolism - Kordia sp. SMS9.
KEGG pathway kos00470
Class: Metabolism > Metabolism of other amino acids

Related pathways:
  Glycolysis / Gluconeogenesis; Citrate cycle (TCA cycle); Alanine, aspartate and glutamate metabolism; Glycine, serine and threonine metabolism; Cysteine and methionine metabolism; Lysine biosynthesis; Lysine degradation; Arginine and proline metabolism; Histidine metabolism; Phenylalanine metabolism; Peptidoglycan biosynthesis; Pyruvate metabolism
